Protein biosynthesis > organelle machinery > mitochondrial ribosome biogenesis > large ribosomal subunit proteome > component uL10m or uL10c
Arabidopsis thaliana, MapMan bin assignment (MapMan store resource 532)

Identifier: 17.6.1.2.8
Parent bin: Protein biosynthesis > organelle machinery > mitochondrial ribosome biogenesis > large ribosomal subunit proteome

Genes assigned to this bin (2):
- EMB3136 (Ribosomal protein L10 family protein)
- AT3G12370 (Ribosomal protein L10 family protein)
